Organism: Punica granatum
Source: MapMan bin assignment (PLAZA 5.0)

Class zeta (2):
PGR142G0425, PGR142G3082

Class theta (1):
PGR031G2860

Class tau (26):
PGR004G0478, PGR004G0874, PGR004G1155, PGR004G1267, PGR004G1343, PGR004G2636, PGR031G0332, PGR031G2610, PGR031G3784, PGR042G3379, PGR044G0429, PGR044G1816, PGR083G0003, PGR083G0436, PGR083G1297, PGR083G1745, PGR083G2112, PGR083G2115, PGR083G2678, PGR083G2873, PGR102G0090, PGR102G1571, PGR119G0541, PGR119G2165, PGR119G2220,
PGR142G1690

Class phi (11):
PGR004G2747, PGR031G1562, PGR031G3569, PGR044G1019, PGR044G1084, PGR044G1185, PGR090G0001, PGR090G0003, PGR119G0883, PGR119G1473, PGR119G2171

Class lambda (4):
PGR004G1017, PGR044G2591, PGR142G0118, PGR142G1431

Class TCHQD (1):
PGR044G1855

MapMan bin: Redox homeostasis > glutathione-based redox regulation > glutathione S-transferase activities
Identifier: 10.3.3
Parent bin: Redox homeostasis > glutathione-based redox regulation
Child terms with annotated genes: Redox homeostasis > glutathione-based redox regulation > glutathione S-transferase activities > class zeta glutathione S-transferase (2); Redox homeostasis > glutathione-based redox regulation > glutathione S-transferase activities > class theta glutathione S-transferase (1); Redox homeostasis > glutathione-based redox regulation > glutathione S-transferase activities > class tau glutathione S-transferase (26); Redox homeostasis > glutathione-based redox regulation > glutathione S-transferase activities > class phi glutathione S-transferase (11); Redox homeostasis > glutathione-based redox regulation > glutathione S-transferase activities > class lambda glutathione S-transferase (4); Redox homeostasis > glutathione-based redox regulation > glutathione S-transferase activities > class TCHQD glutathione S-transferase (1)
